Organism: Verticillium alfalfae VaMs.102. Proteins placed by automatic annotation (unreviewed entries).

Other members. Genes: VDBG_08341 (C9STS0)

Pathway: UMP biosynthesis via salvage pathway (pyrimidine metabolism) in Verticillium alfalfae VaMs.102.
